# Cell cycle organisation > mitosis and meiosis > meiotic recombination > meiotic double strand break processing > MRE11-RAD50-NBS1 (MRN) complex

Organism: Oropetium thomaeum
Source: MapMan bin assignment (PLAZA 5.0)

Cell cycle organisation > mitosis and meiosis > meiotic recombination > meiotic double strand break processing > MRE11-RAD50-NBS1 (MRN) complex > component MRE11 (1):
Ot_Chr6_g01810

Cell cycle organisation > mitosis and meiosis > meiotic recombination > meiotic double strand break processing > MRE11-RAD50-NBS1 (MRN) complex > component RAD50 (1):
Ot_Chr1_g11223

Cell cycle organisation > mitosis and meiosis > meiotic recombination > meiotic double strand break processing > MRE11-RAD50-NBS1 (MRN) complex > component NBS1 (3):
Ot_Chr1_gn30590, Ot_Chr2_gn32326, Ot_Chr2_gn32328

Identifier: 13.3.5.3.1
Parent bin: Cell cycle organisation > mitosis and meiosis > meiotic recombination > meiotic double strand break processing
Child terms with annotated genes: Cell cycle organisation > mitosis and meiosis > meiotic recombination > meiotic double strand break processing > MRE11-RAD50-NBS1 (MRN) complex > component MRE11 (1); Cell cycle organisation > mitosis and meiosis > meiotic recombination > meiotic double strand break processing > MRE11-RAD50-NBS1 (MRN) complex > component RAD50 (1); Cell cycle organisation > mitosis and meiosis > meiotic recombination > meiotic double strand break processing > MRE11-RAD50-NBS1 (MRN) complex > component NBS1 (3)
